Gluconeogenesis in Bellilinea caldifistulae

Class: Carbohydrate biosynthesis. Proteins placed by automatic annotation (unreviewed entries).

Member: triose-phosphate isomerase (EC 5.3.1.1). Genes: tpiA (AC812_13155, A0A0P6X394)
  D-glyceraldehyde 3-phosphate = dihydroxyacetone phosphate [RHEA:18585]
Member: phosphoenolpyruvate carboxykinase (ATP) (EC 4.1.1.49). Genes: pckA (AC812_15680, A0A0P6XB53)
  oxaloacetate + ATP = phosphoenolpyruvate + ADP + CO2 [RHEA:18617]
